One subsystem of EMBL GEMs Tenacibaculum ovolyticum DSM 18103, a genome-scale metabolic model of Tenacibaculum ovolyticum DSM 18103: 49 reactions and 18 genes.
The model file names no subsystems; reactions are grouped by the subsystem or pathway that their identifiers have in BiGG, VMH, KEGG or MetaCyc, so a group may be only a fragment of its pathway.

reaction | equation | compartment | EC | gene rule | PMID
Acyl-CoA dehydrogenase (butanoyl-CoA) | Butanoyl-CoA + FAD <-> Crotonoyl-CoA + FADH2 | cytosol | 1.3.99.3 | WP_028888594.1 | -
3-hydroxyacyl-CoA dehydratase (3-hydroxybutanoyl-CoA) | (S)-3-Hydroxybutanoyl-CoA <-> Crotonoyl-CoA + H2O | cytosol | 4.2.1.55 | WP_028888370.1 or WP_028889154.1 or WP_028889846.1 | -
Acyl-CoA dehydrogenase (hexanoyl-CoA) | FAD + Hexanoyl-CoA (n-C6:0CoA) <-> FADH2 + Trans-Hex-2-enoyl-CoA | cytosol | 1.3.99.3 | WP_028888594.1 | -
3-hydroxyacyl-CoA dehydratase (3-hydroxyhexanoyl-CoA) | (S)-3-Hydroxyhexanoyl-CoA <-> H2O + Trans-Hex-2-enoyl-CoA | cytosol | 4.2.1.74 | WP_028888370.1 or WP_028888644.1 or WP_028889154.1 or WP_028889846.1 | -
Acyl-CoA dehydrogenase (octanoyl-CoA) | FAD + Octanoyl-CoA (n-C8:0CoA) <-> FADH2 + Trans-Oct-2-enoyl-CoA | cytosol | 1.3.99.3 | WP_028888594.1 | -
3-hydroxyacyl-CoA dehydratase (3-hydroxyoctanoyl-CoA) | (S)-3-Hydroxyoctanoyl-CoA <-> H2O + Trans-Oct-2-enoyl-CoA | cytosol | 4.2.1.74 | WP_028888370.1 or WP_028888644.1 or WP_028889154.1 or WP_028889846.1 | -
Acyl-CoA dehydrogenase (dodecanoyl-CoA) | Dodecanoyl-CoA (n-C12:0CoA) + FAD -> Trans-Dodec-2-enoyl-CoA + FADH2 | cytosol | 1.3.99.3 | WP_028888594.1 | -
3-hydroxyacyl-CoA dehydratase (3-hydroxydodecanoyl-CoA) | (S)-3-Hydroxydodecanoyl-CoA <-> Trans-Dodec-2-enoyl-CoA + H2O | cytosol | 4.2.1.74 | WP_028888370.1 or WP_028889154.1 or WP_028889846.1 | -
Acyl-CoA dehydrogenase (tetradecanoyl-CoA) | FAD + Tetradecanoyl-CoA (n-C14:0CoA) <-> FADH2 + Trans-Tetradec-2-enoyl-CoA | cytosol | 1.3.99.3 | WP_028888594.1 | -
3-cis-2-trans-enoyl-CoA isomerase | Tetradecenoyl-CoA (n-C14:1CoA) <-> Trans-Tetradec-2-enoyl-CoA | cytosol | 5.3.3.8 | WP_028888370.1 or WP_028889846.1 | -
3-hydroxyacyl-CoA dehydratase (3-hydroxytetradecanoyl-CoA) | (S)-3-Hydroxytetradecanoyl-CoA <-> H2O + Trans-Tetradec-2-enoyl-CoA | cytosol | 4.2.1.74 | WP_028888370.1 or WP_028888644.1 or WP_028889154.1 or WP_028889846.1 | -
Acyl-CoA dehydrogenase (hexadecanoyl-CoA) | FAD + Palmitoyl-CoA (n-C16:0CoA) <-> FADH2 + Trans-Hexadec-2-enoyl-CoA | cytosol | 1.3.99.3 | WP_028888594.1 | -
3-cis-2-trans-enoyl-CoA isomerase | Hexadecenoyl-CoA (n-C16:1CoA) <-> Trans-Hexadec-2-enoyl-CoA | cytosol | 5.3.3.8 | WP_028888370.1 or WP_028889846.1 | -
3-hydroxyacyl-CoA dehydratase (3-hydroxyhexadecanoyl-CoA) | (S)-3-Hydroxyhexadecanoyl-CoA <-> H2O + Trans-Hexadec-2-enoyl-CoA | cytosol | 4.2.1.74 | WP_028888370.1 or WP_028888644.1 or WP_028889154.1 or WP_028889846.1 | -
Acyl-CoA dehydrogenase (octadecanoyl-CoA) | FAD + Stearoyl-CoA (n-C18:0CoA) <-> FADH2 + Trans-Octadec-2-enoyl-CoA | cytosol | - | WP_028888594.1 | -
3-cis-2-trans-enoyl-CoA isomerase | Octadecenoyl-CoA (n-C18:1CoA) <-> Trans-Octadec-2-enoyl-CoA | cytosol | 5.3.3.8 | WP_028888370.1 or WP_028889846.1 | -
3-hydroxyacyl-CoA dehydratase (3-hydroxyoctadecanoyl-CoA) | (S)-3-Hydroxyoctadecanoyl-CoA <-> H2O + Trans-Octadec-2-enoyl-CoA | cytosol | 4.2.1.134 | WP_028888370.1 or WP_028889846.1 | -
Acetyl-CoA C-acetyltransferase | 2 Acetyl-CoA <-> Acetoacetyl-CoA + CoA | cytosol | 2.3.1.9 | WP_028887593.1 or WP_028890153.1 | -
3-hydroxyacyl-CoA dehydrogenase (acetoacetyl-CoA) | Acetoacetyl-CoA + H+ + NADH <-> (S)-3-Hydroxybutanoyl-CoA + NAD+ | cytosol | 1.1.1.35 | WP_028888370.1 or WP_028890372.1 | -
3-hydroxyacyl-CoA dehydrogenase (acetoacetyl-CoA) | (S)-3-Hydroxybutanoyl-CoA + NAD+ -> Acetoacetyl-CoA + H+ + NADH | cytosol | 1.1.1.35 | WP_028888370.1 | -
Acetyl-CoA C-acyltransferase (butanoyl-CoA) (r) | Acetyl-CoA + Butanoyl-CoA <-> 3-Oxohexanoyl-CoA + CoA | cytosol | 2.3.1.9 | WP_028890153.1 | -
3-hydroxyacyl-CoA dehydrogenase (3-oxohexanoyl-CoA) | 3-Oxohexanoyl-CoA + H+ + NADH <-> (S)-3-Hydroxyhexanoyl-CoA + NAD+ | cytosol | 1.1.1.35 | WP_028888370.1 or WP_028890152.1 or WP_028890372.1 | -
3-hydroxyacyl-CoA dehydrogenase (3-oxohexanoyl-CoA) | (S)-3-Hydroxyhexanoyl-CoA + NAD+ -> 3-Oxohexanoyl-CoA + H+ + NADH | cytosol | 1.1.1.35 | WP_028888370.1 | -
Acetyl-CoA C-acyltransferase (hexanoyl-CoA) (r) | Acetyl-CoA + Hexanoyl-CoA (n-C6:0CoA) <-> 3-Oxooctanoyl-CoA + CoA | cytosol | 2.3.1.9 | WP_028890153.1 | -
3-hydroxyacyl-CoA dehydrogenase (3-oxooctanoyl-CoA) | 3-Oxooctanoyl-CoA + H+ + NADH <-> (S)-3-Hydroxyoctanoyl-CoA + NAD+ | cytosol | 1.1.1.35 | WP_028888370.1 or WP_028890152.1 or WP_028890372.1 | -
3-hydroxyacyl-CoA dehydrogenase (3-oxooctanoyl-CoA) | (S)-3-Hydroxyoctanoyl-CoA + NAD+ -> 3-Oxooctanoyl-CoA + H+ + NADH | cytosol | 1.1.1.35 | WP_028888370.1 | -
Acetyl-CoA C-acyltransferase (octanoyl-CoA) (r) | Acetyl-CoA + Octanoyl-CoA (n-C8:0CoA) <-> 3-Oxodecanoyl-CoA + CoA | cytosol | 2.3.1.9 | WP_028890153.1 | -
3-hydroxyacyl-CoA dehydrogenase (3-oxodecanoyl-CoA) | 3-Oxodecanoyl-CoA + H+ + NADH <-> (S)-3-Hydroxydecanoyl-CoA + NAD+ | cytosol | 1.1.1.35 | WP_028888370.1 or WP_028890152.1 or WP_028890372.1 | -
3-hydroxyacyl-CoA dehydratase (3-hydroxydecanoyl-CoA) | (S)-3-Hydroxydecanoyl-CoA <-> Trans-Dec-2-enoyl-CoA + H2O | cytosol | 4.2.1.74 | WP_028888370.1 or WP_028888644.1 or WP_028889154.1 or WP_028889846.1 | -
Acyl-CoA dehydrogenase (decanoyl-CoA) | Decanoyl-CoA (n-C10:0CoA) + FAD <-> Trans-Dec-2-enoyl-CoA + FADH2 | cytosol | 1.3.99.3 | WP_028888594.1 | -
3-hydroxyacyl-CoA dehydrogenase (3-oxodecanoyl-CoA) | (S)-3-Hydroxydecanoyl-CoA + NAD+ -> 3-Oxodecanoyl-CoA + H+ + NADH | cytosol | 1.1.1.35 | WP_028888370.1 | -
Acetyl-CoA C-acyltransferase (decanoyl-CoA) (r) | 3-Oxododecanoyl-CoA + CoA -> Acetyl-CoA + Decanoyl-CoA (n-C10:0CoA) | cytosol | 2.3.1.9 | WP_028890153.1 | -
Acetyl-CoA C-acyltransferase (dodecanoyl-CoA) (r) | Acetyl-CoA + Dodecanoyl-CoA (n-C12:0CoA) <-> 3-Oxotetradecanoyl-CoA + CoA | cytosol | 2.3.1.9 | WP_028890153.1 | -
3-hydroxyacyl-CoA dehydrogenase (3-oxotetradecanoyl-CoA) | 3-Oxotetradecanoyl-CoA + H+ + NADH <-> (S)-3-Hydroxytetradecanoyl-CoA + NAD+ | cytosol | 1.1.1.35 | WP_028888370.1 or WP_028890152.1 or WP_028890372.1 | -
3-hydroxyacyl-CoA dehydrogenase (3-oxotetradecanoyl-CoA) | (S)-3-Hydroxytetradecanoyl-CoA + NAD+ -> 3-Oxotetradecanoyl-CoA + H+ + NADH | cytosol | 1.1.1.35 | WP_028888370.1 | -
Acetyl-CoA C-acyltransferase (tetradecanoyl-CoA) (r) | Acetyl-CoA + Tetradecanoyl-CoA (n-C14:0CoA) <-> 3-Oxohexadecanoyl-CoA + CoA | cytosol | 2.3.1.9 | WP_028890153.1 | -
3-hydroxyacyl-CoA dehydrogenase (3-oxohexadecanoyl-CoA) | 3-Oxohexadecanoyl-CoA + H+ + NADH <-> (S)-3-Hydroxyhexadecanoyl-CoA + NAD+ | cytosol | 1.1.1.35 | WP_028888370.1 or WP_028890152.1 or WP_028890372.1 | -
3-hydroxyacyl-CoA dehydrogenase (3-oxohexadecanoyl-CoA) | (S)-3-Hydroxyhexadecanoyl-CoA + NAD+ -> 3-Oxohexadecanoyl-CoA + H+ + NADH | cytosol | 1.1.1.35 | WP_028888370.1 | -
Acetyl-CoA carboxylase | Acetyl-CoA + ATP + Bicarbonate -> ADP + H+ + Malonyl-CoA + Phosphate | cytosol | 6.4.1.2 | - | -
Malonyl-CoA-ACP transacylase | Acyl carrier protein + Malonyl-CoA <-> CoA + Malonyl-[acyl-carrier protein] | cytosol | 2.3.1.86 | WP_028890260.1 or (WP_004569249.1 and WP_028890260.1) | -
Beta-ketoacyl-ACP synthase | Acetyl-ACP + H+ + Malonyl-[acyl-carrier protein] -> Acyl carrier protein + Acetoacetyl-ACP + CO2 | cytosol | 2.3.1.86 | WP_028887383.1 or WP_028888613.1 or WP_028890015.1 or (WP_028887383.1 and WP_028888613.1) | -
Acetyl-CoA ACP transacylase | Acyl carrier protein + Acetyl-CoA <-> Acetyl-ACP + CoA | cytosol | 2.3.1.86 | WP_028887383.1 or WP_028888613.1 or WP_028888628.1 or WP_028888865.1 or WP_028890015.1 or (WP_004569249.1 and WP_028888613.1) or (WP_004569249.1 and WP_028888865.1) | -
Beta-ketoacyl-ACP synthase (2) | Acetyl-CoA + H+ + Malonyl-[acyl-carrier protein] -> Acetoacetyl-ACP + CO2 + CoA | cytosol | 2.3.1.180 | WP_028887383.1 or WP_028888613.1 or WP_028888628.1 or WP_028888865.1 or (WP_028887383.1 and WP_028888613.1) | -
3-hydroxy-myristoyl-ACP synthesis | Dodecanoyl-ACP (n-C12:0ACP) + 2 H+ + Malonyl-[acyl-carrier protein] + NADPH -> (R)-3-Hydroxytetradecanoyl-[acyl-carrier protein] + Acyl carrier protein + CO2 + NADP+ | cytosol | - | (WP_028887383.1 and WP_028889137.1) or (WP_028887383.1 and WP_028888613.1 and WP_028889137.1) or (WP_028887383.1 and WP_028888613.1 and WP_028889694.1) | -
Malonyl-ACP decarboxylase | H+ + Malonyl-[acyl-carrier protein] -> Acetyl-ACP + CO2 | cytosol | 4.1.1.87 | WP_028887383.1 or WP_028888613.1 | -
3-hydroxyacyl-CoA dehydrogenase (3-oxododecanoyl-CoA) | 3-Oxododecanoyl-CoA + H+ + NADH <-> (S)-3-Hydroxydodecanoyl-CoA + NAD+ | cytosol | 1.1.1.35 | WP_028888370.1 or WP_028890152.1 or WP_028890372.1 | -
3-hydroxyacyl-CoA dehydrogenase (3-oxododecanoyl-CoA) | (S)-3-Hydroxydodecanoyl-CoA + NAD+ -> 3-Oxododecanoyl-CoA + H+ + NADH | cytosol | 1.1.1.35 | WP_028888370.1 | -
3-hydroxyacyl-CoA dehydrogenase (3-oxooctadecanoyl-CoA), peroxisomal | 3-Oxooctadecanoyl-CoA + H+ + NADH <-> (S)-3-Hydroxyoctadecanoyl-CoA + NAD+ | cytosol | 1.1.1.35 | WP_028888370.1 or WP_028890372.1 | -
3-hydroxyacyl-CoA dehydrogenase (3-oxooctadecanoyl-CoA) | (S)-3-Hydroxyoctadecanoyl-CoA + NAD+ -> 3-Oxooctadecanoyl-CoA + H+ + NADH | cytosol | 1.1.1.35 | WP_028888370.1 | -

Genes: WP_028887593.1, WP_028890153.1, WP_028888594.1, WP_028887383.1, WP_028888613.1, WP_028888628.1, WP_028888865.1, WP_028890015.1, WP_004569249.1, WP_028888370.1, WP_028889846.1, WP_028889154.1, WP_028888644.1, WP_028890372.1, WP_028890152.1, WP_028889137.1, WP_028889694.1, WP_028890260.1

Subsystem: Membrane Lipid Metabolism